Quorum sensing - Planktothrix rubescens
KEGG pathway prun02024
Organism: Planktothrix rubescens (Prokaryotes > Bacteria > Cyanobacteriota > Planktothrix)
Projected from a reference pathway through KEGG orthologs, so not all of it need apply to this organism.
Class: Cellular Processes > Cellular community - prokaryotes

Quorum sensing (QS) is a regulatory system that allows bacteria to share information about cell density and adjust gene expression accordingly. All QS bacteria produce and release chemical signal molecules called autoinducers (AIs) that increase in concentration as a function of cell density. The most commonly studied AIs belong to one of the following three categories: acylated homoserine lactones, also referred to as AI-1, used by Gram-negative bacteria; peptide signals, used by Gram-positive bacteria; and AI-2, used by both Gram-negative and Gram-positive bacteria. QS can be divided into at least 4 steps: production of AIs by the bacterial cell; release of AIs, either actively or passively, into the surrounding environment; recognition of AIs by specific receptors; and leading to changes in gene regulation once they exceed a threshold concentration. The processes controlled by QS include virulence, competence, conjugation, antibiotic production, motility, sporulation, and biofilm formation.

## Genes
PCC7821_02618: hypothetical protein [K03666]
trpE (PCC7821_00236): Anthranilate synthase component 1 [K01657; EC 4.1.3.27]
trpG (PCC7821_01782): Anthranilate synthase component 2 [K01658; EC 4.1.3.27]
tylN (PCC7821_00166): O-mycaminosyltylonolide 6-deoxyallosyltransferase [K18101; EC 2.4.1.-]
PCC7821_04643: putative isomerase CA_C3446 [K06998; EC 5.3.3.17]
potD-B (PCC7821_03284): Spermidine/putrescine-binding periplasmic protein 1 [K02055]
PCC7821_03185: Extracellular ligand-binding receptor [K01999]
livH (PCC7821_02564): High-affinity branched-chain amino acid transport system permease protein LivH [K01997]
livM (PCC7821_02565): High-affinity branched-chain amino acid transport system permease protein LivM [K01998]
livG (PCC7821_02566): High-affinity branched-chain amino acid transport ATP-binding protein LivG [K01995]
livF (PCC7821_02567): High-affinity branched-chain amino acid transport ATP-binding protein LivF [K01996]
AAE16 (PCC7821_03740): putative acyl-activating enzyme 16, chloroplastic [K01897; EC 6.2.1.3]
PCC7821_00901: Cyclic AMP receptor protein [K10914]
PCC7821_02530: Cyclic AMP receptor protein [K10914]
PCC7821_02634: Cyclic AMP receptor protein [K10914]
ribD (PCC7821_03482): Riboflavin biosynthesis protein RibD [K11752; EC 3.5.4.26, 1.1.1.193]
oppD (PCC7821_04662): Oligopeptide transport ATP-binding protein OppD [K15583]
ykfD (PCC7821_02310): Putative oligopeptide transport ATP-binding protein YkfD [K10823]
appA (PCC7821_01010): Oligopeptide-binding protein AppA [K02035]
gsiB (PCC7821_01562): Glutathione-binding protein GsiB [K02035]
PCC7821_03365: putative ABC transporter-binding protein DR_1571 [K02035]
appB (PCC7821_01009): Oligopeptide transport system permease protein AppB [K02033]
dppB (PCC7821_02925): Dipeptide transport system permease protein DppB [K02033]
appB (PCC7821_04439): Oligopeptide transport system permease protein AppB [K02033]
gsiD (PCC7821_00238): Glutathione transport system permease protein GsiD [K02034]
dppC (PCC7821_01008): Dipeptide transport system permease protein DppC [K02034]
appC (PCC7821_04877): Oligopeptide transport system permease protein AppC [K02034]
gsiA (PCC7821_01877): Glutathione import ATP-binding protein GsiA [K02031]
gsiA (PCC7821_02522): Glutathione import ATP-binding protein GsiA [K02031]
yidC (PCC7821_03067): Membrane protein insertase YidC [K03217]
hly (PCC7821_00191): Halolysin [K14645; EC 3.4.21.-]
secE (PCC7821_01613): Protein translocase subunit SecE [K03073]
PCC7821_01949: Preprotein translocase, SecG subunit [K03075]
secY (PCC7821_02231): Protein translocase subunit SecY [K03076]
secA (PCC7821_03479): Protein translocase subunit SecA [K03070; EC 7.4.2.8]
ftsY (PCC7821_04176): Signal recognition particle receptor FtsY [K03110]
ffh (PCC7821_00523): Signal recognition particle protein [K03106; EC 3.6.5.4]
